XMP biosynthesis via salvage pathway in Lacticaseibacillus camelliae DSM 22697 = JCM 13995

Class: Purine metabolism. Proteins placed by automatic annotation (unreviewed entries).

Sub-pathway: XMP from xanthine
Step 1 of 1: xanthine phosphoribosyltransferase (EC 2.4.2.22). Genes: xpt (FC75_GL001427, A0A0R2FGI9)
  XMP + diphosphate = xanthine + 5-phospho-alpha-D-ribose 1-diphosphate [RHEA:10800]
